# Amino acid metabolism > aspartate group amino acid biosynthesis > aspartate-derived amino acids > lysine > hydroxy-tetrahydrodihydrodipicolinate reductase

Organism: Physcomitrium patens
Source: MapMan bin assignment (MapMan store resource 542)

Genes assigned to this bin (1):
- pp3c15_7380v3.1

Identifier: 4.2.2.3.2
Parent bin: Amino acid metabolism > aspartate group amino acid biosynthesis > aspartate-derived amino acids > lysine
